Hydrogen sulfide biosynthesis in Mucor plumbeus

Class: Sulfur metabolism. Proteins placed by automatic annotation (unreviewed entries).

Sub-pathway: sulfite from sulfate
Step 1 of 3: sulfate adenylyltransferase (EC 2.7.7.4); adenylyl-sulfate kinase (EC 2.7.1.25). Genes: MET3 (INT46_002103, A0A8H7R7N1)
  sulfate + ATP + H(+) = adenosine 5'-phosphosulfate + diphosphate [RHEA:18133]
  adenosine 5'-phosphosulfate + ATP = 3'-phosphoadenylyl sulfate + ADP + H(+) [RHEA:24152]
Step 2 of 3: adenylyl-sulfate kinase (EC 2.7.1.25). Genes: INT46_007418 (A0A8H7VCW3)
  adenosine 5'-phosphosulfate + ATP = 3'-phosphoadenylyl sulfate + ADP + H(+) [RHEA:24152]
